Ubiquinone biosynthesis in Scaptodrosophila lebanonensis

Class: Cofactor biosynthesis. Proteins placed by automatic annotation (unreviewed entries).

Member: 2-methoxy-6-polyprenyl-1,4-benzoquinol methylase (EC 2.1.1.201). Genes: LOC115627274 (A0A6J2TRT6)
  a 2-methoxy-6-(all-trans-polyprenyl)benzene-1,4-diol + S-adenosyl-L-methionine = a 5-methoxy-2-methyl-3-(all-trans-polyprenyl)benzene-1,4-diol + S-adenosyl-L-homocysteine + H(+) [RHEA:28286]
Member: 3-demethylubiquinol 3-O-methyltransferase (EC 2.1.1.64); polyprenyldihydroxybenzoate methyltransferase (EC 2.1.1.114). Genes: LOC115628592 (A0A6J2TVQ8)
  a 3-demethylubiquinol + S-adenosyl-L-methionine = a ubiquinol + S-adenosyl-L-homocysteine + H(+) [RHEA:44380]
  a 3-demethylubiquinone + S-adenosyl-L-methionine = a ubiquinone + S-adenosyl-L-homocysteine [RHEA:81215]
  a 3,4-dihydroxy-5-(all-trans-polyprenyl)benzoate + S-adenosyl-L-methionine = a 4-hydroxy-3-methoxy-5-(all-trans-polyprenyl)benzoate + S-adenosyl-L-homocysteine + H(+) [RHEA:44452]
Member: 4-hydroxybenzoate polyprenyltransferase (EC 2.5.1.39). Genes: LOC115620416 (A0A6J2T0C6)
  an all-trans-polyprenyl diphosphate + 4-hydroxybenzoate = a 4-hydroxy-3-(all-trans-polyprenyl)benzoate + diphosphate [RHEA:44504]
  all-trans-decaprenyl diphosphate + 4-hydroxybenzoate = 4-hydroxy-3-(all-trans-decaprenyl)benzoate + diphosphate [RHEA:44564]
  all-trans-nonaprenyl diphosphate + 4-hydroxybenzoate = 4-hydroxy-3-(all-trans-nonaprenyl)benzoate + diphosphate [RHEA:17709]
Member: 3-demethoxyubiquinol 3-hydroxylase (EC 1.14.99.60). Genes: LOC115628803 (A0A6J2TZ01)
  a 5-methoxy-2-methyl-3-(all-trans-polyprenyl)benzene-1,4-diol + AH2 + O2 = a 3-demethylubiquinol + A + H2O [RHEA:50908]
Member: 4-hydroxy-3-methoxy-5-polyprenylbenzoate decarboxylase (EC 4.1.1.130). Genes: LOC115632246 (A0A6J2UDH2)
  a 4-hydroxy-3-methoxy-5-(all-trans-polyprenyl)benzoate + H(+) = a 2-methoxy-6-(all-trans-polyprenyl)phenol + CO2 [RHEA:81179]
Member: 4-hydroxy-3-polyprenylbenzoate 5-hydroxylase (EC 1.14.15.45); 2-methoxy-6-polyprenylphenol 4-hydroxylase (EC 1.14.15.46). Genes: LOC115628599 (A0A6J2U0L1)
  a 4-hydroxy-3-(all-trans-polyprenyl)benzoate + 2 reduced [2Fe-2S]-[ferredoxin] + O2 + 2 H(+) = a 3,4-dihydroxy-5-(all-trans-polyprenyl)benzoate + 2 oxidized [2Fe-2S]-[ferredoxin] + H2O [RHEA:81195]
  a 2-methoxy-6-(all-trans-polyprenyl)phenol + 2 reduced [2Fe-2S]-[ferredoxin] + O2 + 2 H(+) = a 2-methoxy-6-(all-trans-polyprenyl)benzene-1,4-diol + 2 oxidized [2Fe-2S]-[ferredoxin] + H2O [RHEA:81183]
Other members. Genes: LOC115632884 (A0A6J2UC19)
